Organism: Oryzias latipes. Proteins placed by automatic annotation (unreviewed entries).

Sub-pathway: L-serine from 3-phospho-D-glycerate
Step 1 of 3: phosphoglycerate dehydrogenase (EC 1.1.1.95). Genes: phgdh (H2MRX5)
  (2R)-3-phosphoglycerate + NAD(+) = 3-phosphooxypyruvate + NADH + H(+) [RHEA:12641]
Step 2 of 3: phosphoserine transaminase (EC 2.6.1.52). Genes: ENSORLG00000001687.2 (H2L8B8)
  O-phospho-L-serine + 2-oxoglutarate = 3-phosphooxypyruvate + L-glutamate [RHEA:14329]
  4-(phosphooxy)-L-threonine + 2-oxoglutarate = (R)-3-hydroxy-2-oxo-4-phosphooxybutanoate + L-glutamate [RHEA:16573]
Step 3 of 3: phosphoserine phosphatase (EC 3.1.3.3). Genes: psph (H2LUJ3)
  O-phospho-L-serine + H2O = L-serine + phosphate [RHEA:21208]
  O-phospho-D-serine + H2O = D-serine + phosphate [RHEA:24873]

Pathway: L-serine biosynthesis (amino-acid biosynthesis) in Oryzias latipes.
